Nucleotide Metabolism in Demequina aurantiaca NBRC 106265
Subsystem of EMBL GEMs Demequina aurantiaca NBRC 106265, a genome-scale metabolic model of Demequina aurantiaca NBRC 106265. It holds 3 reactions and 3 genes.
The model file names no subsystems; reactions are grouped by the subsystem or pathway that their identifiers have in BiGG, VMH, KEGG or MetaCyc, so a group may be only a fragment of its pathway.

1. Adenylate kinase (Inorganic triphosphate), EC 2.7.4.3
   AMP + Inorganic triphosphate ⇌ ADP + Diphosphate  (cytosol)
   Genes: WP_061963588.1

2. CTP synthase  NH3, EC 6.3.4.2
   ATP + Ammonium + UTP → ADP + CTP + 2 H+ + Phosphate  (cytosol)
   Genes: WP_061966146.1

3. 5-Methylcytosine aminohydrolase, EC 3.5.4.1
   H+ + H2O + 5-Methylcytosine ⇌ Ammonium + Thymine  (cytosol)
   Genes: WP_061963384.1